Organism: Mycobacterium gordonae. Proteins placed by automatic annotation (unreviewed entries).

Sub-pathway: ppGpp from GTP
Step 1 of 2: GTP diphosphokinase (EC 2.7.6.5). Genes: AWC08_07070 (A0A1A6BN01)
  GTP + ATP = guanosine 3'-diphosphate 5'-triphosphate + AMP [RHEA:22088]

Pathway: ppGpp biosynthesis (purine metabolism) in Mycobacterium gordonae.
